Organism: Arenimonas terrae. Proteins placed by automatic annotation (unreviewed entries).

Sub-pathway: IMP from 5-formamido-1-(5-phospho-D-ribosyl)imidazole-4-carboxamide
Step 1 of 1: IMP cyclohydrolase (EC 3.5.4.10); phosphoribosylaminoimidazolecarboxamide formyltransferase (EC 2.1.2.3). Genes: purH (E1B00_14245, A0A5C4RPL4)
  IMP + H2O = 5-formamido-1-(5-phospho-D-ribosyl)imidazole-4-carboxamide [RHEA:18445]
  (6R)-10-formyltetrahydrofolate + 5-amino-1-(5-phospho-beta-D-ribosyl)imidazole-4-carboxamide = 5-formamido-1-(5-phospho-D-ribosyl)imidazole-4-carboxamide + (6S)-5,6,7,8-tetrahydrofolate [RHEA:22192]

Sub-pathway: N(1)-(5-phospho-D-ribosyl)glycinamide from 5-phospho-alpha-D-ribose 1-diphosphate
Step 1 of 2: amidophosphoribosyltransferase (EC 2.4.2.14). Genes: purF (E1B00_05810, A0A5C4RWZ7)
  5-phospho-beta-D-ribosylamine + L-glutamate + diphosphate = 5-phospho-alpha-D-ribose 1-diphosphate + L-glutamine + H2O [RHEA:14905]
Step 2 of 2: phosphoribosylamine--glycine ligase (EC 6.3.4.13). Genes: purD (E1B00_14255, A0A5C4RQ54)
  5-phospho-beta-D-ribosylamine + glycine + ATP = N(1)-(5-phospho-beta-D-ribosyl)glycinamide + ADP + phosphate + H(+) [RHEA:17453]

Sub-pathway: N(2)-formyl-N(1)-(5-phospho-D-ribosyl)glycinamide from N(1)-(5-phospho-D-ribosyl)glycinamide (10-formyl THF route)
Step 1 of 1: phosphoribosylglycinamide formyltransferase 1 (EC 2.1.2.2). Genes: purN (E1B00_06465, A0A5C4RWP8)
  N(1)-(5-phospho-beta-D-ribosyl)glycinamide + (6R)-10-formyltetrahydrofolate = N(2)-formyl-N(1)-(5-phospho-beta-D-ribosyl)glycinamide + (6S)-5,6,7,8-tetrahydrofolate + H(+) [RHEA:15053]

Sub-pathway: N(2)-formyl-N(1)-(5-phospho-D-ribosyl)glycinamide from N(1)-(5-phospho-D-ribosyl)glycinamide (formate route)
Step 1 of 1: phosphoribosylglycinamide formyltransferase 2 (EC 6.3.1.21). Genes: purT (E1B00_00785, A0A5C4RTZ6)
  N(1)-(5-phospho-beta-D-ribosyl)glycinamide + formate + ATP = N(2)-formyl-N(1)-(5-phospho-beta-D-ribosyl)glycinamide + ADP + phosphate + H(+) [RHEA:24829]

Sub-pathway: 5-amino-1-(5-phospho-D-ribosyl)imidazole from N(2)-formyl-N(1)-(5-phospho-D-ribosyl)glycinamide
Step 1 of 2: phosphoribosylformylglycinamidine synthase (EC 6.3.5.3). Genes: purL (E1B00_07370, A0A5C4RWL0)
  N(2)-formyl-N(1)-(5-phospho-beta-D-ribosyl)glycinamide + L-glutamine + ATP + H2O = 2-formamido-N(1)-(5-O-phospho-beta-D-ribosyl)acetamidine + L-glutamate + ADP + phosphate + H(+) [RHEA:17129]
Step 2 of 2: phosphoribosylformylglycinamidine cyclo-ligase (EC 6.3.3.1). Genes: purM (E1B00_06460, A0A5C4RWH7)
  2-formamido-N(1)-(5-O-phospho-beta-D-ribosyl)acetamidine + ATP = 5-amino-1-(5-phospho-beta-D-ribosyl)imidazole + ADP + phosphate + H(+) [RHEA:23032]

Sub-pathway: 5-amino-1-(5-phospho-D-ribosyl)imidazole-4-carboxylate from 5-amino-1-(5-phospho-D-ribosyl)imidazole (N5-CAIR route)
Step 1 of 2: 5-(carboxyamino)imidazole ribonucleotide synthase (EC 6.3.4.18). Genes: purK (E1B00_09645, A0A5C4RR63)
  5-amino-1-(5-phospho-beta-D-ribosyl)imidazole + hydrogencarbonate + ATP = 5-carboxyamino-1-(5-phospho-D-ribosyl)imidazole + ADP + phosphate + 2 H(+) [RHEA:19317]
Step 2 of 2: 5-(carboxyamino)imidazole ribonucleotide mutase (EC 5.4.99.18). Genes: purE (E1B00_09650, A0A5C4RQQ6)
  5-carboxyamino-1-(5-phospho-D-ribosyl)imidazole + H(+) = 5-amino-1-(5-phospho-D-ribosyl)imidazole-4-carboxylate [RHEA:13193]

Sub-pathway: 5-amino-1-(5-phospho-D-ribosyl)imidazole-4-carboxamide from 5-amino-1-(5-phospho-D-ribosyl)imidazole-4-carboxylate
Step 1 of 2: phosphoribosylaminoimidazolesuccinocarboxamide synthase (EC 6.3.2.6). Genes: purC (E1B00_07595, A0A5C4RY42)
  5-amino-1-(5-phospho-D-ribosyl)imidazole-4-carboxylate + L-aspartate + ATP = (2S)-2-[5-amino-1-(5-phospho-beta-D-ribosyl)imidazole-4-carboxamido]succinate + ADP + phosphate + 2 H(+) [RHEA:22628]
Step 2 of 2: adenylosuccinate lyase (EC 4.3.2.2). Genes: E1B00_01365 (A0A5C4RU24)
  (2S)-2-[5-amino-1-(5-phospho-beta-D-ribosyl)imidazole-4-carboxamido]succinate = 5-amino-1-(5-phospho-beta-D-ribosyl)imidazole-4-carboxamide + fumarate [RHEA:23920]
  N(6)-(1,2-dicarboxyethyl)-AMP = fumarate + AMP [RHEA:16853]

Pathway: IMP biosynthesis via de novo pathway (purine metabolism) in Arenimonas terrae.
